Integrated stress response (ISR) signaling pathway - Paenibacillus sonchi
KEGG pathway pson04156
Organism: Paenibacillus sonchi (Prokaryotes > Bacteria > Bacilli > Paenibacillus)
Derived from the reference map by orthology, which does not show that the pathway is active here.
Class: Cellular Processes > Cell growth and death

[Genes]
  htpG (JI735_27665): molecular chaperone HtpG [K04079]
  JI735_00520: tRNA-Ile [K14230]
  JI735_00525: tRNA-Met [K14230]
  JI735_01715: tRNA-Met [K14230]
  JI735_04125: tRNA-Met [K14230]
  JI735_09330: tRNA-Met [K14230]
  JI735_13250: tRNA-Met [K14230]
  dnaK (JI735_01155): molecular chaperone DnaK [K04043]
  groL (JI735_14440): chaperonin GroEL [K04077; EC 5.6.1.7]
